# Cell wall organisation > hemicellulose > xylan

Organism: Zea mays
Source: MapMan bin assignment (MapMan store resource 537)

Cell wall organisation > hemicellulose > xylan > biosynthesis (51):
- LOC100191151 (uncharacterized LOC100191151)
- LOC100191570 (putative galacturonosyltransferase-like 9)
- LOC100191794 (uncharacterized LOC100191794)
- LOC100191914 (putative galacturonosyltransferase-like 7)
- LOC100191941 (UDP-glucuronate:xylan alpha-glucuronosyltransferase 2)
- LOC100192819 (putative beta-14-xylosyltransferase IRX9H)
- LOC100193311 (uncharacterized LOC100193311)
- LOC100194354 (uncharacterized LOC100194354)
- LOC100217291 (putative galacturonosyltransferase-like 9)
- LOC100272808 (uncharacterized LOC100272808)
- LOC100272909 (beta3-glucuronyltransferase)
- LOC100273739 (uncharacterized LOC100273739)
- LOC100274424 (transferase)
- LOC100274514 (uncharacterized LOC100274514)
- LOC100281273 (beta3-glucuronyltransferase)
- LOC100281411 (uncharacterized LOC100281411)
- LOC100281712 (uncharacterized LOC100281712)
- LOC100282802 (HGA4)
- LOC100282889 (uncharacterized LOC100282889)
- LOC100282941 (HGA4)
- LOC100282942 (uncharacterized LOC100282942)
- LOC100283040 (uncharacterized LOC100283040)
- LOC100284371 (uncharacterized LOC100284371)
- LOC100285106 (galactosylgalactosylxylosylprotein 3-beta-glucuronosyltransferase 1)
- LOC100285679 (uncharacterized LOC100285679)
- LOC100286027 (uncharacterized LOC100286027)
- LOC100381534 (uncharacterized LOC100381534)
- LOC100382462 (uncharacterized LOC100382462)
- LOC100383044 (putative glucuronoxylan glucuronosyltransferase IRX7)
- LOC100383623 (uncharacterized LOC100383623)
- LOC100384778 (putative beta-14-xylosyltransferase IRX10L)
- LOC103625854 (probable glucuronosyltransferase Os01g0926700)
- LOC103627281 (UDP-glucuronate:xylan alpha-glucuronosyltransferase 1)
- LOC103629620 (probable beta-1,4-xylosyltransferase IRX14)
- LOC103633507 (probable galacturonosyltransferase-like 4)
- LOC103641870 (probable galacturonosyltransferase-like 3)
- LOC103649736 (probable glucuronosyltransferase Os01g0157700)
- LOC103652398 (UDP-glucuronate:xylan alpha-glucuronosyltransferase 1)
- LOC103654136 (probable glucuronosyltransferase Os01g0926700)
- LOC103654684 (Glycosyltransferase family 61 protein)
- LOC107275237 (uncharacterized LOC107275237)
- LOC113687178 (uncharacterized LOC113687178)
- LOC606406 (glycosyltransferase)
- LOC606445 (glycosyltransferase)
- LOC606446 (glycosyltransferase)
- LOC606448 (uncharacterized LOC606448)
- LOC606486 (glycosyltransferase)
- Zm00001d005652
- Zm00001d038905
- Zm00001d039231
- Zm00001d048031

Cell wall organisation > hemicellulose > xylan > modification and degradation (31):
- LOC100272706 (uncharacterized LOC100272706)
- LOC103625996 (putative glycosyl hydrolase family protein)
- LOC103629068 (protein trichome birefringence-like 34)
- Zm00001d036814
- Zm00001d026043
- LOC100275422 (uncharacterized LOC100275422)
- LOC100278892 (uncharacterized LOC100278892)
- LOC100382326 (putative DUF231 domain containing family protein)
- LOC100383800 (uncharacterized LOC100383800)
- Zm00001d050826
- LOC103630788 (protein REDUCED WALL ACETYLATION 3)
- LOC100281517 (uncharacterized LOC100281517)
- Zm00001d047964
- LOC100384114 (uncharacterized LOC100384114)
- LOC103640992 (glucuronoxylan 4-O-methyltransferase 1)
- Zm00001d032898
- LOC103646881 (protein REDUCED WALL ACETYLATION 4)
- LOC100276738 (uncharacterized LOC100276738)
- LOC103640532 (protein trichome birefringence-like 28)
- LOC103634496 (protein trichome birefringence-like 28)
- LOC103632299 (glycosyl hydrolase family 10 protein / carbohydrate-binding domain-containing protein)
- LOC109941464 (protein REDUCED WALL ACETYLATION 3)
- LOC100382706 (Protein ESKIMO 1)
- Zm00001d053276
- LOC100193247 (putative DUF231 domain containing family protein)
- LOC103654273 (protein trichome birefringence-like 34)
- LOC100191843 (putative DUF231 domain containing family protein)
- LOC100280988 (glucuronoxylan 4-O-methyltransferase 1)
- LOC100501717 (Putative DUF231 domain containing family protein)
- Zm00001d016805
- LOC100191913 (uncharacterized LOC100191913)

Identifier: 21.2.2
Parent bin: Cell wall organisation > hemicellulose
Child terms with annotated genes: Cell wall organisation > hemicellulose > xylan > biosynthesis (51); Cell wall organisation > hemicellulose > xylan > modification and degradation (31)
